Organism: Babesia bovis. Proteins placed by automatic annotation (unreviewed entries).

Member: UDP-N-acetylglucosamine--dolichyl-phosphate N-acetylglucosaminephosphotransferase (EC 2.7.8.15). Genes: BBOV_IV000950 (A7AV67), BBOV_IV000950 (S6BPN5)
  a di-trans,poly-cis-dolichyl phosphate + UDP-N-acetyl-alpha-D-glucosamine = an N-acetyl-alpha-D-glucosaminyl-diphospho-di-trans,poly-cis-dolichol + UMP [RHEA:13289]
Member: dolichyl-diphosphooligosaccharide--protein glycotransferase (EC 2.4.99.18). Genes: BBOV_II000220 (A7ASS2)
  a di-trans,poly-cis-dolichyl diphosphooligosaccharide + L-asparaginyl-[protein] = N(4)-(oligosaccharide-(1->4)-N-acetyl-beta-D-glucosaminyl-(1->4)-N-acetyl-beta-D-glucosaminyl)-L-asparaginyl-[protein] + a di-trans,poly-cis-dolichyl diphosphate + H(+) [RHEA:22980]
Other members. Genes: BBOV_III003500 (A7AMY0)

Pathway: protein glycosylation (protein modification) in Babesia bovis.
